C5-Branched dibasic acid metabolism - Thermocaproicibacter melissae
KEGG pathway tmel00660
Organism: Thermocaproicibacter melissae (Prokaryotes > Bacteria > Clostridia > Thermocaproicibacter)
Derived from the reference map by orthology, which does not show that the pathway is active here.
Class: Metabolism > Carbohydrate metabolism

[Isoleucine biosynthesis, pyruvate => 2-oxobutanoate (module M00535, partly present)]
1) Pyruvate => (R)-2-Methylmalate. Reaction R07399. No gene is listed for this step.
2) (R)-2-Methylmalate <=> 2-Methylmaleate. (R)-2-Methylmalate <=> 2-Methylmaleate + H2O (R03896, EC 4.2.1.35). Catalysed by 3-isopropylmalate/(R)-2-methylmalate dehydratase large subunit: leuC (NOG13_00585); 3-isopropylmalate/(R)-2-methylmalate dehydratase small subunit: leuD (NOG13_00580).
3) 2-Methylmaleate <=> D-erythro-3-Methylmalate. 2-Methylmaleate + H2O <=> D-erythro-3-Methylmalate (R03898, EC 4.2.1.35). Catalysed by 3-isopropylmalate/(R)-2-methylmalate dehydratase large subunit: leuC; 3-isopropylmalate/(R)-2-methylmalate dehydratase small subunit: leuD.
4) D-erythro-3-Methylmalate <=> 2-Oxobutanoate. 2-Oxobutanoate + CO2 + NADH + H+ <=> D-erythro-3-Methylmalate + NAD+ (R00994, EC 1.1.1.85). Catalysed by 3-isopropylmalate dehydrogenase: leuB (NOG13_08275).

[Further reactions]
- Pyruvate => (S)-2-Acetolactate. (S)-2-Acetolactate + CO2 <=> 2 Pyruvate (R00226, EC 2.2.1.6). Catalysed by acetolactate synthase I/II/III large subunit: ilvB (NOG13_07295), ilvB (NOG13_07795); acetolactate synthase I/III small subunit: ilvN (NOG13_07300), ilvN (NOG13_07800).

[Compounds on the reference map, across all species]
Pyruvate; Acetyl-CoA; L-Glutamate; 2-Oxoglutarate; Acetate; Glyoxylate; Propanoyl-CoA; 2-Oxobutanoate; cis-Aconitate; Itaconate; Itaconyl-CoA; 4-Methylene-L-glutamate; (R)-Acetoin; (3S)-Citramalyl-CoA; 4-Methylene-L-glutamine; Mesaconate; 2-Methylmaleate; trans-Aconitate; (R)-2-Methylmalate; (S)-2-Methylmalate; 2-Hydroxyglutarate; Propanoyl phosphate; L-threo-3-Methylaspartate; (S)-2-Acetolactate; L-erythro-3-Methylmalyl-CoA; 2-Methylfumaryl-CoA; L-threo-3-Methylmalate; Methyloxaloacetate; D-threo-3-Methylmalate; D-erythro-3-Methylmalate; Parapyruvate; 4-Hydroxy-4-methylglutamate; 4-Methylene-2-oxoglutarate; 4-Methyl-L-glutamate; 2-Hydroxyparaconate

[Related pathways]
- Glycolysis / Gluconeogenesis; Citrate cycle (TCA cycle); Alanine, aspartate and glutamate metabolism; Valine, leucine and isoleucine biosynthesis; Pyruvate metabolism; Propanoate metabolism; Nicotinate and nicotinamide metabolism
